Organism: Tenuifilum thalassicum. Proteins placed by automatic annotation (unreviewed entries).

Other members. Genes: efp (FHG85_12385, A0A7D3XFR6)

Pathway: polypeptide chain elongation (protein biosynthesis) in Tenuifilum thalassicum.
